# Terpenoid backbone biosynthesis - Phasianus colchicus (Ring-necked pheasant)
KEGG pathway pcoc00900
Organism: Phasianus colchicus (Ring-necked pheasant) (Eukaryotes > Animals > Birds > Galliformes)
Projected from a reference pathway through KEGG orthologs, so not all of it need apply to this organism.
Class: Metabolism > Metabolism of terpenoids and polyketides

Terpenoids, also known as isoprenoids, are a large class of natural products consisting of isoprene (C5) units. There are two biosynthetic pathways, the mevalonate pathway and the non-mevalonate pathway or the MEP/DOXP pathway, for the terpenoid building blocks: isopentenyl diphosphate (IPP) and dimethylallyl diphosphate (DMAPP). The action of prenyltransferases then generates higher-order building blocks: geranyl diphosphate (GPP), farsenyl diphosphate (FPP), and geranylgeranyl diphosphate (GGPP), which are the precursors of monoterpenoids (C10), sesquiterpenoids (C15), and diterpenoids (C20), respectively. Condensation of these building blocks gives rise to the precursors of sterols (C30) and carotenoids (C40). The MEP/DOXP pathway is absent in higher animals and fungi, but in green plants the MEP/DOXP and mevalonate pathways co-exist in separate cellular compartments. The MEP/DOXP pathway, operating in the plastids, is responsible for the formation of essential oil monoterpenes and linalyl acetate, some sesquiterpenes, diterpenes, and carotenoids and phytol. The mevalonate pathway, operating in the cytosol, gives rise to triterpenes, sterols, and most sesquiterpenes.

[C5 isoprenoid biosynthesis, mevalonate pathway (module M00095, complete in this genome)]
1. Acetyl-CoA <=> Acetoacetyl-CoA. 2 Acetyl-CoA <=> CoA + Acetoacetyl-CoA (R00238, EC 2.3.1.9). Catalysed by acetyl-CoA C-acetyltransferase: ACAT1 (116237198), ACAT2 (116241977).
2. Acetoacetyl-CoA + Acetyl-CoA => (S)-3-Hydroxy-3-methylglutaryl-CoA. (S)-3-Hydroxy-3-methylglutaryl-CoA + CoA <=> Acetyl-CoA + H2O + Acetoacetyl-CoA (R01978, EC 2.3.3.10). Catalysed by hydroxymethylglutaryl-CoA synthase: HMGCS2 (116230518), HMGCS1 (116239100).
3. (S)-3-Hydroxy-3-methylglutaryl-CoA => (R)-Mevalonate. (R)-Mevalonate + CoA + 2 NADP+ <=> (S)-3-Hydroxy-3-methylglutaryl-CoA + 2 NADPH + 2 H+ (R02082, EC 1.1.1.34). Catalysed by hydroxymethylglutaryl-CoA reductase (NADPH): HMGCR (116239242).
4. (R)-Mevalonate => (R)-5-Phosphomevalonate. ATP + (R)-Mevalonate <=> ADP + (R)-5-Phosphomevalonate (R02245, EC 2.7.1.36). Catalysed by mevalonate kinase: MVK (116228542).
5. (R)-5-Phosphomevalonate => (R)-5-Diphosphomevalonate. ATP + (R)-5-Phosphomevalonate <=> ADP + (R)-5-Diphosphomevalonate (R03245, EC 2.7.4.2). Catalysed by phosphomevalonate kinase: PMVK (116237324).
6. (R)-5-Diphosphomevalonate => Isopentenyl diphosphate. ATP + (R)-5-Diphosphomevalonate <=> ADP + Orthophosphate + Isopentenyl diphosphate + CO2 (R01121, EC 4.1.1.33). Catalysed by diphosphomevalonate decarboxylase: MVD (116243721).
7. Isopentenyl diphosphate <=> Dimethylallyl diphosphate (R01123, EC 5.3.3.2). Catalysed by isopentenyl-diphosphate Delta-isomerase: IDI1 (116244372).

[C10-C20 isoprenoid biosynthesis, non-plant eukaryotes (module M00367, complete in this genome)]
1. Dimethylallyl diphosphate + Isopentenyl diphosphate => Geranyl diphosphate. Dimethylallyl diphosphate + Isopentenyl diphosphate <=> Diphosphate + Geranyl diphosphate (R01658, EC 2.5.1.1). Catalysed by farnesyl diphosphate synthase: FDPS (116240869); geranylgeranyl diphosphate synthase, type III: GGPS1 (116228277).
2. Geranyl diphosphate + Isopentenyl diphosphate => trans,trans-Farnesyl diphosphate. Geranyl diphosphate + Isopentenyl diphosphate <=> Diphosphate + trans,trans-Farnesyl diphosphate (R02003, EC 2.5.1.10). Catalysed by farnesyl diphosphate synthase: FDPS; geranylgeranyl diphosphate synthase, type III: GGPS1.
3. trans,trans-Farnesyl diphosphate + Isopentenyl diphosphate => Geranylgeranyl diphosphate. trans,trans-Farnesyl diphosphate + Isopentenyl diphosphate <=> Diphosphate + Geranylgeranyl diphosphate (R02061, EC 2.5.1.29). Catalysed by geranylgeranyl diphosphate synthase, type III: GGPS1.

[Further reactions]
* trans,trans-Farnesyl diphosphate => ditrans,polycis-Polyprenyl diphosphate. trans,trans-Farnesyl diphosphate + n Isopentenyl diphosphate <=> ditrans,polycis-Polyprenyl diphosphate + n Diphosphate (R05556, EC 2.5.1.87). Catalysed by ditrans,polycis-polyprenyl diphosphate synthase: DHDDS (116230152); dehydrodolichyl diphosphate syntase complex subunit NUS1: NUS1 (116240486).
* trans,trans-Farnesyl diphosphate => all-trans-Decaprenyl diphosphate. trans,trans-Farnesyl diphosphate + 7 Isopentenyl diphosphate <=> all-trans-Decaprenyl diphosphate + 7 Diphosphate (R09249, EC 2.5.1.91). Catalysed by decaprenyl-diphosphate synthase subunit 1: PDSS1 (116243351); decaprenyl-diphosphate synthase subunit 2: PDSS2 (116240662).
* trans,trans-Farnesyl diphosphate => S-Farnesyl protein. trans,trans-Farnesyl diphosphate + Protein-cysteine <=> S-Farnesyl protein + Diphosphate (R09844, EC 2.5.1.58). Catalysed by protein farnesyltransferase subunit beta: FNTB (116237858); protein farnesyltransferase/geranylgeranyltransferase type-1 subunit alpha: FNTA (116241709).
* S-Farnesyl protein => Protein C-terminal S-farnesyl-L-cysteine. S-Farnesyl protein + H2O <=> Protein C-terminal S-farnesyl-L-cysteine + Peptide (R09845, EC 3.4.24.84). Catalysed by STE24 endopeptidase: ZMPSTE24 (116230115).
* Protein C-terminal S-farnesyl-L-cysteine => Protein C-terminal S-farnesyl-L-cysteine methyl ester. S-Adenosyl-L-methionine + Protein C-terminal S-farnesyl-L-cysteine <=> S-Adenosyl-L-homocysteine + Protein C-terminal S-farnesyl-L-cysteine methyl ester (R04496, EC 2.1.1.100). Catalysed by protein-S-isoprenylcysteine O-methyltransferase: ICMT (116242512).
* Farnesylcysteine => 2-trans,6-trans-Farnesal. Farnesylcysteine + Oxygen + H2O <=> 2-trans,6-trans-Farnesal + L-Cysteine + Hydrogen peroxide (R09562, EC 1.8.3.5, 1.8.3.6). Catalysed by prenylcysteine oxidase / farnesylcysteine lyase: PCYOX1 (116231312).

[Compounds on the reference map, across all species]
Pyruvate; Acetyl-CoA; D-Glyceraldehyde 3-phosphate; Isopentenyl diphosphate; Dimethylallyl diphosphate; Acetoacetyl-CoA; Geranyl diphosphate; Geranylgeranyl diphosphate; (S)-3-Hydroxy-3-methylglutaryl-CoA; (R)-Mevalonate; trans,trans-Farnesyl diphosphate; (R)-5-Phosphomevalonate; (2E,6E)-Farnesol; (R)-5-Diphosphomevalonate; all-trans-Hexaprenyl diphosphate; cis-1,4-Polyisoprene; 2-trans,6-trans-Farnesal; all-trans-Nonaprenyl diphosphate; all-trans-Octaprenyl diphosphate; all-trans-Heptaprenyl diphosphate; Protein C-terminal S-farnesyl-L-cysteine; di-trans,poly-cis-Undecaprenyl diphosphate; Protein C-terminal S-farnesyl-L-cysteine methyl ester; Phytyl diphosphate; ditrans,polycis-Polyprenyl diphosphate; Polyprenol; 2-C-Methyl-D-erythritol 4-phosphate; 4-(Cytidine 5'-diphospho)-2-C-methyl-D-erythritol; 2-Phospho-4-(cytidine 5'-diphospho)-2-C-methyl-D-erythritol; 1-Deoxy-D-xylulose 5-phosphate; 2-C-Methyl-D-erythritol 2,4-cyclodiphosphate; 1-Hydroxy-2-methyl-2-butenyl 4-diphosphate; Isoprene; 2-cis,6-trans-Farnesyl diphosphate; all-trans-Decaprenyl diphosphate; trans,octacis-Decaprenyl diphosphate; Farnesylcysteine; 2-cis,6-cis-Farnesyl diphosphate; tritrans,heptacis-Undecaprenyl diphosphate; trans,polycis-Polyprenyl diphosphate; S-Farnesyl protein; trans,trans-Farnesyl phosphate; Isopentenyl phosphate; (R)-Mevalonate 3-phosphate; (R)-Mevalonate 3,5-bisphosphate; trans-Anhydromevalonate 5-phosphate

[Modules complete in this genome]
* C10-C20 isoprenoid biosynthesis, non-plant eukaryotes (M00367)
* C5 isoprenoid biosynthesis, mevalonate pathway (M00095)

[Related pathways]
* Glycolysis / Gluconeogenesis; Steroid biosynthesis; Ubiquinone and other terpenoid-quinone biosynthesis; Cysteine and methionine metabolism; N-Glycan biosynthesis
